Pyridoxal 5'-phosphate biosynthesis

Organism: Brassica napus
Source: Plant Reactome R-BNA-1119594; GO: pyridoxal 5'-phosphate biosynthetic process (GO:0042823)

Inferred computationally, by protein orthology, from the curated rice pathway; names of forms and residue numbers follow that pathway's proteins.

Parent pathway: Cofactor biosyntheses

Steps (the source gives no order):

(1) 1-deoxy-D-xylulose-5-phosphate synthase
Inputs: D-glyceraldehyde-3-phosphate + PYR
Outputs: 1-deoxy-D-xylulose 5-phosphate + CO2
Location: cytosol
Catalyst: 1-deoxy-D-xylulose-5-phosphate synthase, 1-deoxy-D-xylulose-5-phosphate synthase activity (EC 2.2.1.7)
Where:
  D-glyceraldehyde-3-phosphate = glyceraldehyde 3-phosphate
  PYR = pyruvate
  1-deoxy-D-xylulose-5-phosphate synthase = any of Homologues of transketolase (LOC_OS05G33840.1), Homologues of transketolase (LOC_OS06G05100.1)
  Homologues of transketolase (LOC_OS05G33840.1) = any of GSBRNA2T00042744001, LOC106389378, GSBRNA2T00151218001, GSBRNA2T00005029001, LOC111214189, GSBRNA2T00031449001
  Homologues of transketolase (LOC_OS06G05100.1) = any of GSBRNA2T00135808001, GSBRNA2T00104082001
Leads on, in another pathway, to: 2-C-methyl-D-erythritol-4-phosphate+NADP+->1-deoxy-D-xylulose 5-phosphate+NADPH (in Methylerythritol phosphate pathway)

(2) pyridoxal 5'-phosphate synthase
Inputs: PDXP + O2
Outputs: H2O2 + PXLP
Location: cytosol
Catalyst: pyridoxal 5'-phosphate synthase, pyridoxamine phosphate oxidase activity (EC 1.4.3.5)
Where:
  PDXP = pyridoxine 5'-phosphate
  PXLP = pyridoxal 5'-phosphate(2-)
  pyridoxal 5'-phosphate synthase = any of Homologues of pyridoxamine 5'-phosphate oxidase family protein (LOC_OS03G02450.1), Homologues of pyridoxamine 5'-phosphate oxidase family protein (LOC_OS02G05500.1), Homologues of pyridoxamine 5'-phosphate oxidase family protein (LOC_OS10G23120.1)
  Homologues of pyridoxamine 5'-phosphate oxidase family protein (LOC_OS03G02450.1) = any of GSBRNA2T00037251001, LOC106453233
  Homologues of pyridoxamine 5'-phosphate oxidase family protein (LOC_OS02G05500.1) = any of GSBRNA2T00137308001, BNAC06G08870D, LOC106421835, BNAA01G25330D, GSBRNA2T00038223001, BNAC03G41910D, GSBRNA2T00077504001, LOC106397167
  Homologues of pyridoxamine 5'-phosphate oxidase family protein (LOC_OS10G23120.1) = any of LOC111214078, LOC106388489

Participating genes (20): BNAA01G25330D, BNAC03G41910D, BNAC06G08870D, GSBRNA2T00005029001, GSBRNA2T00031449001, GSBRNA2T00037251001, GSBRNA2T00038223001, GSBRNA2T00042744001, GSBRNA2T00077504001, GSBRNA2T00104082001, GSBRNA2T00135808001, GSBRNA2T00137308001, GSBRNA2T00151218001, LOC106388489, LOC106389378, LOC106397167, LOC106421835, LOC106453233, LOC111214078, LOC111214189